Organism: Lupinus albus
Source: MapMan bin assignment (PLAZA 5.0)

Genes assigned to this bin (2):
- Lalb_Chr05g0213081
- Lalb_Chr09g0322851

MapMan bin: Chromatin organisation > histone chaperone activities > histone chaperone (NASP)
Identifier: 12.2.5
Parent bin: Chromatin organisation > histone chaperone activities
